L-methionine biosynthesis via de novo pathway in Baudoinia panamericana UAMH 10762

Class: Amino-acid biosynthesis. Proteins placed by automatic annotation (unreviewed entries).

Sub-pathway: L-homoserine from L-aspartate
Step 2 of 3: aspartate-semialdehyde dehydrogenase (EC 1.2.1.11). Genes: BAUCODRAFT_86008 (M2NF32)
  L-aspartate 4-semialdehyde + phosphate + NADP(+) = 4-phospho-L-aspartate + NADPH + H(+) [RHEA:24284]
Step 3 of 3: homoserine dehydrogenase (EC 1.1.1.3). Genes: BAUCODRAFT_264962 (M2N1N1)
  L-homoserine + NADP(+) = L-aspartate 4-semialdehyde + NADPH + H(+) [RHEA:15761]

Not placed at a step:
Other members. Genes: BAUCODRAFT_32864 (M2MZR3)
